Motor proteins - Indicator indicator (greater honeyguide)
KEGG pathway iin04814
Organism: Indicator indicator (greater honeyguide) (Eukaryotes > Animals > Birds > other Telluraves)
Genes are placed on KEGG's reference pathway by orthology. The organism may not use every step.
Only part of this genome's gene assignments is listed here.
Class: Cellular Processes > Cell motility

Genes:
  128972381: actin beta/gamma 1 [K05692]
  ACTB (128974445): actin beta/gamma 1 [K05692]
  ACTG1 (128976555): actin beta/gamma 1 [K05692]
  MYL1 (128967362): myosin light chain 1 [K05738]
  128967661: tubulin beta [K07375]
  128967670: tubulin beta [K07375]
  TUBB6 (128967778): tubulin beta [K07375]
  TUBB3 (128973243): tubulin beta [K07375]
  TUBB1 (128975288): tubulin beta [K07375]
  TUBB4B (128976205): tubulin beta [K07375]
  MYO3B (128967179): myosin III [K08834; EC 2.7.11.1]
  MYO3A (128973695): myosin III [K08834; EC 2.7.11.1]
  MYL2 (128975663): myosin regulatory light chain 2 [K10351]
  MYH9 (128971172): myosin heavy chain 9/10/11/14 [K10352]
  MYH11 (128974415): myosin heavy chain 9/10/11/14 [K10352]
  MYH10 (128976455): myosin heavy chain 9/10/11/14 [K10352]
  ACTA1 (128977727): actin, alpha skeletal muscle [K10354]
  MYO5C (128972340): myosin V [K10357]
  MYO5A (128972345): myosin V [K10357]
  MYO6 (128975350): myosin VI [K10358]
  MYO7A (128972116): myosin VIIa [K10359]
  MYO15A (128974309): myosin XV [K10361]
  MYO18B (128975593): myosin XVIII [K10362]
  MYO18A (128977031): myosin XVIII [K10362]
  CAPZA1 (128978086): F-actin-capping protein subunit alpha [K10364]
  CAPZB (128977298): F-actin-capping protein subunit beta [K10365]
  TNNI1 (128978099): troponin I, slow skeletal muscle [K10371]
  TUBG1 (128978765): tubulin gamma [K10389]
  KIF1A (128970572): kinesin family member 1 [K10392]
  KIF1B (128977555): kinesin family member 1 [K10392]
  KIF3A (128972833): kinesin family member 3A [K10394]
  KIF4A (128972725): kinesin family member 4 [K10395]
  KIF5C (128966926): kinesin family member 5 (plus-end-directed kinesin ATPase) [K10396; EC 5.6.1.3]
  KIF5B (128973807): kinesin family member 5 (plus-end-directed kinesin ATPase) [K10396; EC 5.6.1.3]
  KIF15 (128970097): kinesin family member 15 [K10400]
  KIF18A (128974067): kinesin family member 18A [K10401]
  KIF20A (128973040): kinesin family member 20 [K10402]
  KIF26B (128979423): kinesin family member 26 [K10404]
  KIF26A (128981510): kinesin family member 26 [K10404]
  KLC4 (128978436): kinesin light chain [K10407]
  KLC1 (128981545): kinesin light chain [K10407]
  DNAH7 (128967156): dynein axonemal heavy chain [K10408]
  128967635: dynein axonemal heavy chain [K10408]
  DNAH5 (128967767): dynein axonemal heavy chain [K10408]
  DNAH1 (128971612): dynein axonemal heavy chain [K10408]
  DNAH12 (128971904): dynein axonemal heavy chain [K10408]
  DNAH3 (128974646): dynein axonemal heavy chain [K10408]
  DNAH10 (128975853): dynein axonemal heavy chain [K10408]
  DNAH17 (128976514): dynein axonemal heavy chain [K10408]
  DNAH9 (128976703): dynein axonemal heavy chain [K10408]
  DNAH8 (128978950): dynein axonemal heavy chain [K10408]
  DNAL1 (128981717): dynein axonemal light chain 1 [K10411]
  DYNC1H1 (128981313): dynein cytoplasmic 1 heavy chain [K10413]
  DYNC1I2 (128967132): dynein cytoplasmic 1 intermediate chain [K10415]
  DYNC1I1 (128970132): dynein cytoplasmic 1 intermediate chain [K10415]
  DYNC2LI1 (128979008): dynein cytoplasmic 2 light intermediate chain [K10417]
  DYNLRB1 (128975137): dynein light chain roadblock-type [K10419]
  DYNLT3 (128968179): dynein light chain Tctex-type 1/3 [K10420]
  DYNLT1 (128978466): dynein light chain Tctex-type 1/3 [K10420]
  DCTN3 (128979264): dynactin 3 [K10425]
  DCTN4 (128972793): dynactin 4 [K10426]
  DCTN5 (128974364): dynactin 5 [K10427]
  DCTN6 (128975450): dynactin 6 [K10428]
  TNNC2 (128975074): troponin C, skeletal muscle [K12042]
  TNNT2 (128978192): troponin T, cardiac muscle [K12045]
  ACTC1 (128981384): actin, alpha cardiac muscle [K12314]
  128966910: myosin X [K12559]
  MYO10 (128967732): myosin X [K12559]
  MYL3 (128973658): myosin light chain 3 [K12749]
  128978467: myosin light chain 4 [K12750]
  MYL9 (128975181): myosin regulatory light chain 9 [K12755]
  MYL10 (128976856): myosin regulatory light chain 10 [K12756]
  ACTR1A (128968032): centractin [K16575]
  ACTR10 (128981431): actin-related protein 10 [K16576]
  BICDL1 (128975775): BICD family-like cargo adapter [K16756]
  KIF23 (128971975): kinesin family member 23 [K17387]
  MYO16 (128969010): myosin XVI [K17481]
  KIF13A (128967658): kinesin family member 13 [K17914]
  KIF13B (128968798): kinesin family member 13 [K17914]
  KIF14 (128969386): kinesin family member 14 [K17915]
  KIF25 (128980732): kinesin family member 25 [K18627]
  KIF7 (128972038): kinesin family member 7 [K18806]
  KIF3B (128975032): kinesin family member 3B [K20196]
  KIF3C (128968860): kinesin family member 3C [K20197]
  MYO7B (128970494): myosin VIIb [K21868]
  KIF21B (128978043): kinesin family member 21 [K24185]
  KIF21A (128981126): kinesin family member 21 [K24185]
  KIF27 (128979470): kinesin family member 27 [K24186]
  128976480: myosin heavy chain, skeletal muscle, adult-like isoform X1 [K24220]
  KIFAP3 (128969297): kinesin-associated protein 3 [K25388]
  MYO19 (128976928): myosin XIX [K25838]
